Oxidative phosphorylation in Chloroceryle aenea

Class: Energy metabolism. Proteins placed by automatic annotation (unreviewed entries).

Member: cytochrome-c oxidase (EC 7.1.1.9). Genes: COI (B2CFM8)
  4 Fe(II)-[cytochrome c] + O2 + 8 H(+)(in) = 4 Fe(III)-[cytochrome c] + 2 H2O + 4 H(+)(out) [RHEA:11436]
Other members. Genes: Cox6a1 (CHLAEN_R05901, A0A7K9TU91), Cox4i1 (CHLAEN_R02537, A0A7K9UDQ2), Cox5a (CHLAEN_R05482, A0A7K9UF64), Cox7b (CHLAEN_R07001, A0A7K9UN11)
